Organism: Geoalkalibacter subterraneus. Proteins placed by automatic annotation (unreviewed entries).

Sub-pathway: glycine from L-serine
Step 1 of 1: glycine hydroxymethyltransferase (EC 2.1.2.1). Genes: glyA (GSUB_07685, A0A0B5FGK6)
  (6R)-5,10-methylene-5,6,7,8-tetrahydrofolate + glycine + H2O = (6S)-5,6,7,8-tetrahydrofolate + L-serine [RHEA:15481]

Pathway: glycine biosynthesis (amino-acid biosynthesis) in Geoalkalibacter subterraneus.
